One subsystem of 159836.3 (emmamglass/ProbioticsAndWomensHealth), a genome-scale metabolic model of Megasphaera hominis: 26 reactions and 39 genes.
The model file names no subsystems; reactions are grouped by the subsystem or pathway that their identifiers have in BiGG, VMH, KEGG or MetaCyc, so a group may be only a fragment of its pathway.
Gene identifiers with a prefix, such as afn:Acfer_1037, appear to be sequence matches in KEGG and can belong to other species.

1. 3-Mercaptolactate:NAD+ oxidoreductase, EC 1.1.1.27
   3-Mercaptolactate + NAD <=> Mercaptopyruvate + NADH + H+  (cytosol)
   Genes: afn:Acfer_1037 or trm:JO41_06430

2. CGT, EC 2.6.1.1, 2.6.1.3
   L-Glutamate + Mercaptopyruvate <=> 2-Oxoglutarate + L-Cysteine  (cytosol)
   Genes: ttk:TST_1487 or iag:Igag_0379 or meg:DKB62_10370 or med:MELS_1033 or mhw:ACT01_10870

3. 2-keto-4-methylthiobutyrate transamination, EC 2.6.1.5, 2.6.1.57
   4-methylthio 2-oxobutyrate + L-Glutamate <=> 2-Oxoglutarate + L-Methionine  (cytosol)
   Genes: mdv:C5Q96_00430 or mhw:ACT01_12710 or mhw:ACT01_12050 or mhw:ACT01_13740

4. L-Cysteate:2-oxoglutarate aminotransferase, EC 2.6.1.1
   L-Cysteate + 2-Oxoglutarate <=> 3-Sulfopyruvate + L-Glutamate  (cytosol)
   Genes: ttk:TST_1487 or iag:Igag_0379 or meg:DKB62_10370 or med:MELS_1033 or mhw:ACT01_10870

5. 3-Sulfino-L-Alanine:2-Oxoglutarate Aminotransferase, EC 2.6.1.1
   2-Oxoglutarate + 3-Sulfinoalanine <=> 3-Sulfinopyruvate + L-Glutamate  (cytosol)
   Genes: ttk:TST_1487 or iag:Igag_0379 or meg:DKB62_10370 or med:MELS_1033 or mhw:ACT01_10870

6. L-methionine:oxidized-thioredoxin S-oxidoreductase, EC 1.8.4.13, 1.8.4.14
   H2O + L-Methionine + trdox <=> L-Methionine S-oxide + trdrd  (cytosol)
   Genes: mhw:ACT01_03045

7. Methionine Adenosyltransferase, EC 2.5.1.6
   H2O + ATP + L-Methionine => Phosphate + PPi + S-Adenosyl-L-methionine + H+  (cytosol)
   Genes: mhw:ACT01_09145

8. Adenosylmethionine Decarboxylase, EC 4.1.1.50
   S-Adenosyl-L-methionine + H+ => S-Adenosylmethioninamine + CO2  (cytosol)
   Genes: mhw:ACT01_00560

9. Putrescine Aminopropyltransferase, EC 2.5.1.16
   Putrescine + S-Adenosylmethioninamine <=> H+ + 5-Methylthioadenosine + Spermidine  (cytosol)
   Genes: mhw:ACT01_06170

10. S-Adenosylmethioninamine:Spermidine 3-Aminopropyltransferase, EC 2.5.1.16, 2.5.1.22
   Spermine + H+ + 5-Methylthioadenosine <=> Spermidine + S-Adenosylmethioninamine  (cytosol)
   Genes: mhw:ACT01_06170

11. DNA (cytosine-5-)-methyltransferase, EC 2.1.1.37
   DNA cytosine + S-Adenosyl-L-methionine <=> DNA 5-methylcytosine + S-Adenosyl-homocysteine + H+  (cytosol)
   Genes: pey:EE896_21945 or ank:AnaeK_3948

12. ADENOSYLHOMOCYSTEINASE-RXN, EC 3.3.1.1
   H2O + S-Adenosyl-homocysteine <=> Homocysteine + Adenosine  (cytosol)
   Genes: med:MELS_1736

13. 5-Methyltetrahydropteroyltriglutamate---Homocysteine S-Methyltransferase, EC 2.1.1.14
   Homocysteine + 5-Methyltetrahydropteroyltri-L-glutamate => Tetrahydropteroyltri-L-glutamate + L-Methionine  (cytosol)
   Genes: dho:Dia5BBH33_17680

14. 5-Methyltetrahydrofolate:L-homocysteine S-methyltransferase, EC 2.1.1.13
   Homocysteine + 5-Methyltetrahydrofolate <=> L-Methionine + Tetrahydrofolate  (cytosol)
   Genes: mhw:ACT01_08435

15. L-Methionine methanethiol-lyase (deaminating), EC 4.4.1.11
   H2O + L-Methionine => MTTL + NH3 + 2-Oxobutyrate  (cytosol)
   Genes: mhw:ACT01_09655 or mhw:ACT01_12575

16. L-Cysteine Hydrogen-Sulfide-Lyase (Deaminating; Pyruvate-Forming), EC 4.1.99.1, 4.4.1.1, 4.4.1.28
   H2O + L-Cysteine => NH3 + Pyruvate + H+ + H2S  (cytosol)
   Genes: mvu:Metvu_0638 or mhw:ACT01_03680

17. L-Cystine L-Cysteine-Lyase (Deaminating), EC 4.4.1.1, 4.4.1.8
   L-Cystine + H2O <=> Thiocysteine + NH3 + Pyruvate  (cytosol)
   Genes: mhw:ACT01_03680

18. O-Acetyl-L-Homoserine:Hydrogen Sulfide S-(3-Amino-3-Carboxypropyl)Transferase, EC 2.5.1.49, 4.2.99.10
   O-Acetyl-L-homoserine + H2S => Acetate + Homocysteine  (cytosol)
   Genes: tpi:TREPR_0229 or mhw:ACT01_03830

19. Cysteine Synthase, EC 2.5.1.47, 2.5.1.65
   H2S + O-Acetyl-L-serine => Acetate + L-Cysteine  (cytosol)
   Genes: pfla:Pflav_073950 or mhw:ACT01_13395

20. 5-Methylthio-5-deoxy-D-ribose-1-phosphate ketol-isomerase, EC 5.3.1.23
   methylthioribose-1-phosphate <=> methylthioribulose-1-phosphate  (cytosol)
   Genes: mhw:ACT01_07890 or aae:aq_2114

21. 3-Sulfino-L-alanine 4-carboxy-lyase, EC 4.1.1.12
   3-Sulfinoalanine + H+ <=> Sulfur dioxide + L-Alanine  (cytosol)
   Genes: lba:Lebu_0659

22. Serine Acetyltransferase, EC 2.3.1.30
   Acetyl-CoA + L-Serine <=> O-Acetyl-L-serine + CoA  (cytosol)
   Genes: mhw:ACT01_10800 or nde:NIDE2398

23. L-Serine hydro-lyase (deaminating), EC 4.3.1.17
   L-Serine <=> Dehydroalanine + H2O  (cytosol)
   Genes: mhw:ACT01_00970 or mhw:ACT01_00965

24. S-Methyl-5'-Thioadenosine:Phosphate S-Methyl-5-Thio-Alpha-D-Ribosyl-Transferase, EC 2.4.2.28
   methylthioribose-1-phosphate + Adenine => Phosphate + 5-Methylthioadenosine  (cytosol)
   Genes: mhw:ACT01_07885 or thep:DYI95_005460 or thef:E1B22_09150

25. D-Cysteine Desulfhydrase, EC 4.4.1.15
   D-Cysteine + H2O => NH3 + Pyruvate + H+ + H2S  (cytosol)
   Genes: med:MELS_0576

26. Beta-cystathionase, EC 4.4.1.8
   (2R)-2-azaniumyl-4-{[(2R)-2-azaniumyl-2-carboxylatoethyl]sulfanyl}butanoate + H2O => NH3 + Pyruvate + Homocysteine  (cytosol)
   Genes: mhw:ACT01_03680

Genes: dho:Dia5BBH33_17680, mdv:C5Q96_00430, mhw:ACT01_12710, mhw:ACT01_12050, mhw:ACT01_13740, mvu:Metvu_0638, mhw:ACT01_03680, mhw:ACT01_03045, mhw:ACT01_09145, afn:Acfer_1037, trm:JO41_06430, mhw:ACT01_00560, mhw:ACT01_07890, aae:aq_2114, lba:Lebu_0659, mhw:ACT01_10800, nde:NIDE2398, mhw:ACT01_00970, mhw:ACT01_00965, ttk:TST_1487, iag:Igag_0379, meg:DKB62_10370, med:MELS_1033, mhw:ACT01_10870, med:MELS_1736, pey:EE896_21945, ank:AnaeK_3948, mhw:ACT01_08435, mhw:ACT01_09655, mhw:ACT01_12575, mhw:ACT01_07885, thep:DYI95_005460, thef:E1B22_09150, mhw:ACT01_06170, tpi:TREPR_0229, mhw:ACT01_03830, med:MELS_0576, pfla:Pflav_073950, mhw:ACT01_13395

Subsystem: Cysteine and methionine metabolism